Chromatin organisation > post-translational histone modification > histone acetylation > NuA4 histone acetyltransferase complex > module shared with NuA4/SWR1 complexes > recruitment factor component SWC4
Calamus simplicifolius, MapMan bin assignment (PLAZA 5.0)

Identifier: 12.3.1.1.5.3
Parent bin: Chromatin organisation > post-translational histone modification > histone acetylation > NuA4 histone acetyltransferase complex > module shared with NuA4/SWR1 complexes

Genes assigned to this bin (1):
- CALSI_Maker00012588
